RNA processing > organelle machinery > pre-mRNA splicing > mitochondrial RNA splicing > group-II intron splicing > splicing factor (MISF68)
Asparagus officinalis, MapMan bin assignment (PLAZA 5.0)

Identifier: 16.11.4.2.1.11
Parent bin: RNA processing > organelle machinery > pre-mRNA splicing > mitochondrial RNA splicing > group-II intron splicing

Genes assigned to this bin (1):
- evm.TU.AsparagusV1_01.1550.V1.1
